Protein ubiquitination in Pomatostomus ruficeps

Class: Protein modification. Proteins placed by automatic annotation (unreviewed entries).

Member: small monomeric GTPase (EC 3.6.5.2). Genes: Rab40c (POSRUF_R08573, A0A7L2T4X0)
  GTP + H2O = GDP + phosphate + H(+) [RHEA:19669]
Member: non-specific serine/threonine protein kinase (EC 2.7.11.1). Genes: Dcaf1 (POSRUF_R03821, A0A7L2T7Z5)
  L-threonyl-[protein] + ATP = O-phospho-L-threonyl-[protein] + ADP + H(+) [RHEA:46608]
  L-seryl-[protein] + ATP = O-phospho-L-seryl-[protein] + ADP + H(+) [RHEA:17989]
Other members. Genes: Asb3 (POSRUF_R08725, A0A7L2SX23), Mkrn1_0 (POSRUF_R00512, A0A7L2SY57), Fbxo5 (POSRUF_R10170, A0A7L2SY61), Asb9 (POSRUF_R08664, A0A7L2SYG3), Fbxo25 (POSRUF_R00965, A0A7L2SZJ4), Asb11 (POSRUF_R08665, A0A7L2SZT8), Klhl15 (POSRUF_R00536, A0A7L2T014), Mib1 (POSRUF_R10529, A0A7L2T059), Cbll1 (POSRUF_R00406, A0A7L2T104), Ubac1 (POSRUF_R06677, A0A7L2T142), Asb13 (POSRUF_R02577, A0A7L2T1I7), Klhl17 (POSRUF_R09875, A0A7L2T1L6), Rnf152 (POSRUF_R09445, A0A7L2T289), Dtx3l_0 (POSRUF_R11256, A0A7L2T2S5), Rnf2 (POSRUF_R11918, A0A7L2T4H5), Rnf182_0 (POSRUF_R12001, A0A7L2T5A6), Crbn (POSRUF_R08991, A0A7L2T5Q2), Dtx2 (POSRUF_R12495, A0A7L2T5X0), Siah2 (POSRUF_R11953, A0A7L2T662), Chfr_0 (POSRUF_R03469, A0A7L2T6G0), Socs6 (POSRUF_R10933, A0A7L2T6M7), Spsb3 (POSRUF_R06879, A0A7L2T751), Smurf1 (POSRUF_R04253, A0A7L2T769), Uba6 (POSRUF_R10509, A0A7L2T7J1), Ube4b (POSRUF_R09696, A0A7L2T893), Kctd21 (POSRUF_R10397, A0A7L2T8N2), Asb16 (POSRUF_R13907, A0A7L2T8Y8), Asb18 (POSRUF_R06648, A0A7L2T936), Smurf2 (POSRUF_R04290, A0A7L2T9H6), Klhl36 (POSRUF_R06588, A0A7L2TA34), Dtx3l_1 (POSRUF_R09930, A0A7L2TD12), Asb5 (POSRUF_R06114, A0A7L2TD33), Dtx4 (POSRUF_R05625, A0A7L2TDP8), Klhl22 (POSRUF_R13453, A0A7L2TED5), Ube4a (POSRUF_R00043, A0A7L2TEF0), Asb2 (POSRUF_R01023, A0A7L2TEX5), Cul4a (POSRUF_R00165, A0A7L2TEX8), Asb10 (POSRUF_R01489, A0A7L2TF32), Spsb1 (POSRUF_R08658, A0A7L2TG09), Znrf3 (POSRUF_R04395, A0A7L2TG41), Fbxo32 (POSRUF_R00220, A0A7L2TGT6), Fbxo43 (POSRUF_R05616, A0A7L2TGX6), Klhl21 (POSRUF_R03246, A0A7L2THV0), Hectd1 (POSRUF_R09230, A0A7L2TI24), Dcaf13 (POSRUF_R06075, A0A7L2TI81), Socs5 (POSRUF_R13310, A0A7L2TIE2), Socs4 (POSRUF_R13399, A0A7L2TJ59), Asb14 (POSRUF_R11320, A0A7L2TJ71), Ddb1 (POSRUF_R11243, A0A7L2TKH7), Cbl (POSRUF_R11307, A0A7L2TKI3), Tulp4 (POSRUF_R05111, A0A7L2TKX2), Trip12 (POSRUF_R10433, A0A7L2TL02), Cul4b (POSRUF_R11098, A0A7L2TLL9), Cish (POSRUF_R12232, A0A7L2TLM7), Prpf19 (POSRUF_R11241, A0A7L2TLP2), Rnf138 (POSRUF_R01263, A0A7L2TLT9), Rad18 (POSRUF_R07671, A0A7L2TLV0), Anapc2 (POSRUF_R10379, A0A7L2TMJ0), Rnf146 (POSRUF_R03829, A0A7L2TMS8), Cul1 (POSRUF_R07987, A0A7L2TN59), Asb4 (POSRUF_R03565, A0A7L2TP26), Dtx1 (POSRUF_R10665, A0A7L2TPG6), Asb6 (POSRUF_R13475, A0A7L2TPL0), Siah1 (POSRUF_R01008, A0A7L2TPM7), Socs7 (POSRUF_R01233, A0A7L2TQ33), Fbxo31 (POSRUF_R12781, A0A7L2TQ48), Traf6 (POSRUF_R10291, A0A7L2TQ54), Nedd4 (POSRUF_R07704, A0A7L2TQ87), Rnf185 (POSRUF_R07245, A0A7L2TQL4), March11 (POSRUF_R13218, A0A7L2TQP6), Socs1_1 (POSRUF_R10793, A0A7L2TQR2), Ltn1_1 (POSRUF_R07782, A0A7L2TQV5), Klhl3 (POSRUF_R08892, A0A7L2TRG7), Socs3 (POSRUF_R04996, A0A7L2TRG9), Fbxo45 (POSRUF_R09825, A0A7L2TRY4), Ltn1_0 (POSRUF_R07781, A0A7L2TSD6), Anapc16 (POSRUF_R07099, A0A7L2TSD9), Rnf166 (POSRUF_R00365, A0A7L2TTC9), Klhl25 (POSRUF_R12996, A0A7L2TUF0), Sh3rf1 (POSRUF_R08915, A0A7L2TUG6), Wsb2 (POSRUF_R11691, A0A7L2TUQ3), Mylip (POSRUF_R00751, A0A7L2TUT1), Asb1 (POSRUF_R08090, A0A7L2TUW0), Asb7 (POSRUF_R08158, A0A7L2TWC0), Rnf114 (POSRUF_R07525, A0A7L2TWN6), Tiparp (POSRUF_R05103, A0A7L2TX07), Spsb4 (POSRUF_R12904, A0A7L2TX53), Siah3 (POSRUF_R08660, A0A7L2TXR6), Uhrf1 (POSRUF_R02047, A0A7L2TYN8), Rnf43 (POSRUF_R08522, A0A7L2TZ25), Rnf182_1 (POSRUF_R10925, A0A7L2TZP6)
